Pathway: Two-component system - Vibrio sp. EJY3
KEGG pathway vej02020
Organism: Vibrio sp. EJY3 (Prokaryotes > Bacteria > other Gammaproteobacteria > Vibrio)
Derived from the reference map by orthology, which does not show that the pathway is active here.
Class: Environmental Information Processing > Signal transduction

Interactions and regulation (reference wiring, genes placed by orthology)
  Orthophosphate is linked to phoR (relation type not given).
  phoR activates VEJY3_02600 [phoB] by phosphorylation.
  VEJY3_02600 [phoB] induces expression of VEJY3_11180 [ALP].
  Potassium cation is linked to envZ (relation type not given).
  envZ activates ompR by phosphorylation.

Genes
  phoR (VEJY3_02605): phosphate regulon sensor protein [K07636; EC 2.7.13.3]
  VEJY3_02600: DNA-binding response regulator PhoB [K07657]
  VEJY3_11180: alkaline phosphatase [K01077; EC 3.1.3.1]
  VEJY3_06085: alkaline phosphatase [K01113; EC 3.1.3.1]
  [EC:3.1.3.1]
  VEJY3_02610: phosphate transport system substrate-binding protein [K02040]
  VEJY3_21211: ABC transporter, periplasmic substrate-binding protein [K02040]
  VEJY3_23336: phosphate ABC transporter periplasmic phosphate-binding protein [K02040]
  envZ (VEJY3_00720): osmolarity sensor protein [K07638; EC 2.7.13.3]
  ompR (VEJY3_00715): osmolarity response regulator [K07659]
  VEJY3_16316: outer membrane protein
